Gluconeogenesis in Grimontia sedimenti

Class: Carbohydrate biosynthesis. Proteins placed by automatic annotation (unreviewed entries).

Member: pyruvate, water dikinase (EC 2.7.9.2). Genes: ppsA (G5S52_09845, A0A6M1R6E2)
  pyruvate + ATP + H2O = phosphoenolpyruvate + AMP + phosphate + 2 H(+) [RHEA:11364]
Member: glucose-6-phosphate isomerase (EC 5.3.1.9). Genes: pgi (G5S52_15575, A0A6M1RFR6)
  alpha-D-glucose 6-phosphate = beta-D-fructose 6-phosphate [RHEA:11816]
Member: triose-phosphate isomerase (EC 5.3.1.1). Genes: tpiA (G5S52_16585, A0A6M1RNZ7)
  D-glyceraldehyde 3-phosphate = dihydroxyacetone phosphate [RHEA:18585]
Member: phosphoenolpyruvate carboxykinase (ATP) (EC 4.1.1.49). Genes: pckA (G5S52_19275, A0A6M1RH72)
  oxaloacetate + ATP = phosphoenolpyruvate + ADP + CO2 [RHEA:18617]
